Lysine biosynthesis - Azospirillum thermophilum
KEGG pathway azz00300
Organism: Azospirillum thermophilum (Prokaryotes > Bacteria > Alphaproteobacteria > Azospirillum)
Projected from a reference pathway through KEGG orthologs, so not all of it need apply to this organism.
Class: Metabolism > Amino acid metabolism

Lysine biosynthesis, succinyl-DAP pathway, aspartate => lysine (module M00016, complete in this genome)
Step 1: L-Aspartate => 4-Phospho-L-aspartate. ATP + L-Aspartate <=> ADP + 4-Phospho-L-aspartate (R00480, EC 2.7.2.4). Catalysed by aspartate kinase: DEW08_08060.
Step 2: 4-Phospho-L-aspartate => L-Aspartate 4-semialdehyde. L-Aspartate 4-semialdehyde + Orthophosphate + NADP+ <=> 4-Phospho-L-aspartate + NADPH + H+ (R02291, EC 1.2.1.11). Catalysed by aspartate-semialdehyde dehydrogenase: DEW08_13640, DEW08_16435.
Step 3: L-Aspartate 4-semialdehyde => (2S,4S)-4-Hydroxy-2,3,4,5-tetrahydrodipicolinate. L-Aspartate 4-semialdehyde + Pyruvate <=> (2S,4S)-4-Hydroxy-2,3,4,5-tetrahydrodipicolinate + H2O (R10147, EC 4.3.3.7). Catalysed by 4-hydroxy-tetrahydrodipicolinate synthase: DEW08_13745, DEW08_19525.
Step 4: (2S,4S)-4-Hydroxy-2,3,4,5-tetrahydrodipicolinate => 2,3,4,5-Tetrahydrodipicolinate. 2,3,4,5-Tetrahydrodipicolinate + NAD+ + H2O <=> (2S,4S)-4-Hydroxy-2,3,4,5-tetrahydrodipicolinate + NADH + H+ (R04198, EC 1.17.1.8). Catalysed by 4-hydroxy-tetrahydrodipicolinate reductase: DEW08_07465, dapB (DEW08_09395). Alternatively: 2,3,4,5-Tetrahydrodipicolinate + NADP+ + H2O <=> (2S,4S)-4-Hydroxy-2,3,4,5-tetrahydrodipicolinate + NADPH + H+ (R04199, EC 1.17.1.8). Catalysed by 4-hydroxy-tetrahydrodipicolinate reductase: DEW08_07465, dapB.
Step 5: 2,3,4,5-Tetrahydrodipicolinate => N-Succinyl-2-L-amino-6-oxoheptanedioate. Succinyl-CoA + 2,3,4,5-Tetrahydrodipicolinate + H2O <=> CoA + N-Succinyl-2-L-amino-6-oxoheptanedioate (R04365, EC 2.3.1.117). Catalysed by 2,3,4,5-tetrahydropyridine-2,6-dicarboxylate N-succinyltransferase: dapD (DEW08_08865).
Step 6: N-Succinyl-2-L-amino-6-oxoheptanedioate <=> N-Succinyl-LL-2,6-diaminoheptanedioate. N-Succinyl-LL-2,6-diaminoheptanedioate + 2-Oxoglutarate <=> N-Succinyl-2-L-amino-6-oxoheptanedioate + L-Glutamate (R04475, EC 2.6.1.17). Catalysed by acetylornithine/N-succinyldiaminopimelate aminotransferase: DEW08_08170; N-succinyldiaminopimelate aminotransferase: DEW08_22805.
Step 7: N-Succinyl-LL-2,6-diaminoheptanedioate => LL-2,6-Diaminoheptanedioate. N-Succinyl-LL-2,6-diaminoheptanedioate + H2O <=> Succinate + LL-2,6-Diaminoheptanedioate (R02734, EC 3.5.1.18). Catalysed by succinyl-diaminopimelate desuccinylase: DEW08_05740, DEW08_08860.
Step 8: LL-2,6-Diaminoheptanedioate <=> meso-2,6-Diaminoheptanedioate (R02735, EC 5.1.1.7). Catalysed by diaminopimelate epimerase: DEW08_16600.
Step 9: meso-2,6-Diaminoheptanedioate => L-Lysine. meso-2,6-Diaminoheptanedioate <=> L-Lysine + CO2 (R00451, EC 4.1.1.20). Catalysed by diaminopimelate decarboxylase: lysA (DEW08_23315).

Further reactions
- meso-2,6-Diaminoheptanedioate => UDP-N-acetylmuramoyl-L-alanyl-gamma-D-glutamyl-meso-2,6-diaminopimelate. ATP + UDP-N-acetylmuramoyl-L-alanyl-D-glutamate + meso-2,6-Diaminoheptanedioate <=> ADP + Orthophosphate + UDP-N-acetylmuramoyl-L-alanyl-gamma-D-glutamyl-meso-2,6-diaminopimelate (R02788, EC 6.3.2.13). Catalysed by UDP-N-acetylmuramoyl-L-alanyl-D-glutamate--2,6-diaminopimelate ligase: DEW08_15945.
- UDP-N-acetylmuramoyl-L-alanyl-gamma-D-glutamyl-meso-2,6-diaminopimelate => UDP-N-acetylmuramoyl-L-alanyl-D-glutamyl-6-carboxy-L-lysyl-D-alanyl-D-alanine. ATP + UDP-N-acetylmuramoyl-L-alanyl-gamma-D-glutamyl-meso-2,6-diaminopimelate + D-Alanyl-D-alanine <=> ADP + Orthophosphate + UDP-N-acetylmuramoyl-L-alanyl-D-glutamyl-6-carboxy-L-lysyl-D-alanyl-D-alanine (R04617, EC 6.3.2.10). Catalysed by UDP-N-acetylmuramoyl-tripeptide--D-alanyl-D-alanine ligase: DEW08_15950.

Modules complete in this genome
- Lysine biosynthesis, succinyl-DAP pathway, aspartate => lysine (M00016)
